LOC103838461 targets
Brassica rapa, PlantRegMap

Genes with the motif in their promoter (468):
LOC103827504, LOC103827507, LOC103827541, LOC103827651, LOC103827745, LOC103827769, LOC103827898, LOC103827900, LOC103828023, LOC103828388, LOC103828432, LOC103828587, LOC103828601, LOC103828630, LOC103828738, LOC103828906, LOC103829000, LOC103829006, LOC103829012, LOC103829041, LOC103829075, LOC103829132, LOC103829140, LOC103829337, LOC103829376,
LOC103829468, LOC103829469, LOC103829501, LOC103829516, LOC103829565, LOC103829611, LOC103829743, LOC103829855, LOC103829866, LOC103829984, LOC103830048, LOC103830217, LOC103830406, LOC103830407, LOC103830667, LOC103830688, LOC103830734, LOC103830742, LOC103830999, LOC103831027, LOC103831262, LOC103831286, LOC103831376, LOC103831393, LOC103831527,
LOC103831589, LOC103831669, LOC103831679, LOC103831760, LOC103831797, LOC103831838, LOC103831872, LOC103831927, LOC103831928, LOC103832053, LOC103832071, LOC103832375, LOC103832396, LOC103832401, LOC103832426, LOC103832640, LOC103832774, LOC103832887, LOC103833059, LOC103833085, LOC103833175, LOC103833298, LOC103833392, LOC103833410, LOC103833530,
LOC103833547, LOC103833565, LOC103833592, LOC103833617, LOC103833674, LOC103833913, LOC103833938, LOC103833973, LOC103834003, LOC103834098, LOC103834099, LOC103834131, LOC103834318, LOC103834375, LOC103834376, LOC103834444, LOC103834714, LOC103834766, LOC103834822, LOC103834823, LOC103834992, LOC103834993, LOC103835048, LOC103835099, LOC103835131,
LOC103835477, LOC103835580, LOC103835598, LOC103835602, LOC103835677, LOC103835881, LOC103835968, LOC103835969, LOC103836021, LOC103836061, LOC103836245, LOC103836326, LOC103836597, LOC103836622, LOC103836773, LOC103836802, LOC103837679, LOC103837746, LOC103837998, LOC103838055, LOC103838139, LOC103838140, LOC103838857, LOC103838927, LOC103838977,
LOC103838996, LOC103839011, LOC103839049, LOC103839168, LOC103839197, LOC103839198, LOC103839228, LOC103839317, LOC103839392, LOC103839509, LOC103839561, LOC103839741, LOC103839823, LOC103839832, LOC103839836, LOC103839947, LOC103840052, LOC103840129, LOC103840138, LOC103840150, LOC103840151, LOC103840153, LOC103840252, LOC103840441, LOC103840455,
LOC103840578, LOC103840885, LOC103840934, LOC103840940, LOC103840967, LOC103841064, LOC103841065, LOC103841068, LOC103841071, LOC103841124, LOC103841125, LOC103841345, LOC103841351, LOC103841369, LOC103841377, LOC103841538, LOC103841716, LOC103841867, LOC103841925, LOC103841927, LOC103841972, LOC103842282, LOC103842310, LOC103842372, LOC103842477,
LOC103842650, LOC103842651, LOC103843115, LOC103843138, LOC103843274, LOC103843275, LOC103843297, LOC103843437, LOC103843466, LOC103843484, LOC103843547, LOC103843881, LOC103843936, LOC103843999, LOC103844000, LOC103844089, LOC103844140, LOC103844386, LOC103844437, LOC103844564, LOC103844757, LOC103844790, LOC103844962, LOC103845296, LOC103845319,
LOC103845335, LOC103845336, LOC103845525, LOC103845933, LOC103846000, LOC103846187, LOC103846278, LOC103846418, LOC103846516, LOC103846517, LOC103846742, LOC103846869, LOC103846932, LOC103847017, LOC103847022, LOC103847023, LOC103847362, LOC103847507, LOC103847642, LOC103847676, LOC103847809, LOC103848166, LOC103848622, LOC103848871, LOC103848874,
LOC103848929, LOC103849002, LOC103849003, LOC103849118, LOC103849261, LOC103849309, LOC103849311, LOC103849332, LOC103849384, LOC103849444, LOC103849512, LOC103849536, LOC103849674, LOC103849685, LOC103849824, LOC103849832, LOC103849886, LOC103850133, LOC103850216, LOC103850262, LOC103850351, LOC103850380, LOC103850536, LOC103850622, LOC103850660,
LOC103850746, LOC103850932, LOC103850970, LOC103850981, LOC103851088, LOC103851191, LOC103851367, LOC103851390, LOC103851469, LOC103851532, LOC103851564, LOC103851704, LOC103851900, LOC103851917, LOC103852056, LOC103852070, LOC103852173, LOC103852280, LOC103852540, LOC103852605, LOC103852738, LOC103852792, LOC103852898, LOC103853006, LOC103853048,
LOC103853074, LOC103853082, LOC103853316, LOC103853682, LOC103853873, LOC103853960, LOC103854059, LOC103854085, LOC103854088, LOC103854089, LOC103854174, LOC103854193, LOC103854312, LOC103854389, LOC103854647, LOC103854701, LOC103854831, LOC103854917, LOC103855050, LOC103855231, LOC103855496, LOC103855594, LOC103855718, LOC103855770, LOC103855771,
LOC103855943, LOC103856176, LOC103856196, LOC103856513, LOC103856533, LOC103856657, LOC103856804, LOC103856805, LOC103856885, LOC103857015, LOC103857262, LOC103857309, LOC103857450, LOC103857533, LOC103857611, LOC103857735, LOC103858025, LOC103858084, LOC103858508, LOC103858509, LOC103858700, LOC103859008, LOC103859201, LOC103859210, LOC103859227,
LOC103859390, LOC103859452, LOC103859667, LOC103859689, LOC103859727, LOC103859762, LOC103859905, LOC103859923, LOC103860128, LOC103860254, LOC103860350, LOC103860394, LOC103860684, LOC103860694, LOC103860767, LOC103860851, LOC103861054, LOC103861200, LOC103861204, LOC103861273, LOC103861336, LOC103861375, LOC103861405, LOC103861580, LOC103861898,
LOC103862320, LOC103862401, LOC103862495, LOC103862497, LOC103862634, LOC103862676, LOC103862702, LOC103862816, LOC103862826, LOC103862868, LOC103863015, LOC103863118, LOC103863317, LOC103863382, LOC103863482, LOC103863600, LOC103863732, LOC103863938, LOC103864405, LOC103864490, LOC103864571, LOC103864630, LOC103864722, LOC103864797, LOC103865423,
LOC103865474, LOC103865514, LOC103865540, LOC103865586, LOC103865601, LOC103865680, LOC103865683, LOC103865824, LOC103865939, LOC103865942, LOC103866082, LOC103866241, LOC103866244, LOC103866246, LOC103866445, LOC103866483, LOC103866782, LOC103866925, LOC103867018, LOC103867069, LOC103867108, LOC103867306, LOC103867344, LOC103867435, LOC103867542,
LOC103867664, LOC103867665, LOC103867826, LOC103868100, LOC103868280, LOC103868327, LOC103868374, LOC103868496, LOC103868931, LOC103869049, LOC103869128, LOC103869194, LOC103869606, LOC103869649, LOC103869678, LOC103869885, LOC103869908, LOC103869921, LOC103869937, LOC103870080, LOC103870150, LOC103870151, LOC103870164, LOC103870244, LOC103870428,
LOC103870485, LOC103870501, LOC103870536, LOC103870687, LOC103870702, LOC103870721, LOC103870990, LOC103871596, LOC103871665, LOC103871683, LOC103871723, LOC103871832, LOC103872075, LOC103872251, LOC103872465, LOC103872571, LOC103872635, LOC103872676, LOC103872680, LOC103872796, LOC103872837, LOC103872880, LOC103872980, LOC103873183, LOC103873357,
LOC103873490, LOC103873561, LOC103873637, LOC103873794, LOC103873874, LOC103874198, LOC103874224, LOC103874381, LOC103874394, LOC103874471, LOC103874499, LOC103874547, LOC103874621, TRNAA-AGC, TRNAK-UUU, TRNAL-CAA, TRNAP-AGG, TRNAT-CGU
